A KEGG organism pathway
Organism: Caballeronia sp. SBC2 (Prokaryotes > Bacteria > Betaproteobacteria > Caballeronia)
Genes are placed on KEGG's reference pathway by orthology. The organism may not use every step.

## Reaction sequence 1
Step 1: Phosphoenolpyruvate + CO2 => Oxaloacetate. Orthophosphate + Oxaloacetate <=> H2O + Phosphoenolpyruvate + CO2 (R00345, EC 4.1.1.31). Catalysed by phosphoenolpyruvate carboxylase: ppc (SBC2_08480).
Step 2: Oxaloacetate => (S)-Malate. (S)-Malate + NAD+ <=> Oxaloacetate + NADH + H+ (R00342, EC 1.1.1.37). Catalysed by malate dehydrogenase: mdh (SBC2_55680).

## Reaction sequence 2 (genes listed for only part of it)
Step 1: CO2 + D-Ribulose 1,5-bisphosphate => 3-Phospho-D-glycerate. Reaction R00024. No gene is listed for this step.
Step 2: 3-Phospho-D-glycerate => 3-Phospho-D-glyceroyl phosphate. ATP + 3-Phospho-D-glycerate <=> ADP + 3-Phospho-D-glyceroyl phosphate (R01512, EC 2.7.2.3). Catalysed by phosphoglycerate kinase: pgk (SBC2_06460).
Step 3: 3-Phospho-D-glyceroyl phosphate => D-Glyceraldehyde 3-phosphate. D-Glyceraldehyde 3-phosphate + Orthophosphate + NAD+ <=> 3-Phospho-D-glyceroyl phosphate + NADH + H+ (R01061, EC 1.2.1.12). Catalysed by glyceraldehyde 3-phosphate dehydrogenase (phosphorylating): gapA (SBC2_05150).
Step 4: D-Glyceraldehyde 3-phosphate <=> Glycerone phosphate (R01015, EC 5.3.1.1). Catalysed by triosephosphate isomerase (TIM): tpiA (SBC2_24420).
Step 5: D-Glyceraldehyde 3-phosphate + Glycerone phosphate => D-Fructose 1,6-bisphosphate. D-Fructose 1,6-bisphosphate <=> Glycerone phosphate + D-Glyceraldehyde 3-phosphate (R01068, EC 4.1.2.13). Catalysed by fructose-bisphosphate aldolase, class I: fda (SBC2_69490).
Step 6: D-Fructose 1,6-bisphosphate => D-Fructose 6-phosphate. D-Fructose 1,6-bisphosphate + H2O <=> D-Fructose 6-phosphate + Orthophosphate (R00762, EC 3.1.3.11). Catalysed by fructose-1,6-bisphosphatase I: fbp_1 (SBC2_10600).
Step 7: D-Fructose 6-phosphate + D-Glyceraldehyde 3-phosphate <=> D-Erythrose 4-phosphate + D-Xylulose 5-phosphate (R01067, EC 2.2.1.1). Catalysed by transketolase: tktA_1 (SBC2_05140), tkt_1 (SBC2_16100), aptA (SBC2_61560), aptB (SBC2_61570), tktA_2 (SBC2_61610), tkt_2 (SBC2_71890).
Step 8: D-Erythrose 4-phosphate + Glycerone phosphate => Sedoheptulose 1,7-bisphosphate. Sedoheptulose 1,7-bisphosphate <=> Glycerone phosphate + D-Erythrose 4-phosphate (R01829, EC 4.1.2.13). Catalysed by fructose-bisphosphate aldolase, class I: fda.
Step 9: From the product of step 7: D-Erythrose 4-phosphate + D-Fructose 6-phosphate => Sedoheptulose 7-phosphate + D-Glyceraldehyde 3-phosphate. Sedoheptulose 7-phosphate + D-Glyceraldehyde 3-phosphate <=> D-Erythrose 4-phosphate + D-Fructose 6-phosphate (R08575, EC 2.2.1.2). Catalysed by transaldolase: tal_1 (SBC2_11960), tal_2 (SBC2_71880).
Step 10: From the product of step 8: Sedoheptulose 1,7-bisphosphate => Sedoheptulose 7-phosphate. Reaction R01845. No gene is listed for this step.
Step 11: Sedoheptulose 7-phosphate + D-Glyceraldehyde 3-phosphate <=> D-Ribose 5-phosphate + D-Xylulose 5-phosphate (R01641, EC 2.2.1.1). Catalysed by transketolase: tktA_1, tkt_1, aptA, aptB, tktA_2, tkt_2.
Step 12: D-Ribose 5-phosphate <=> D-Ribulose 5-phosphate (R01056, EC 5.3.1.6). Catalysed by ribose 5-phosphate isomerase A: rpiA (SBC2_21600).
Step 13: From the product of step 11: D-Xylulose 5-phosphate => D-Ribulose 5-phosphate. D-Ribulose 5-phosphate <=> D-Xylulose 5-phosphate (R01529, EC 5.1.3.1). Catalysed by ribulose-phosphate 3-epimerase: rpe (SBC2_31380).
Step 14: D-Ribulose 5-phosphate => D-Ribulose 1,5-bisphosphate. Reaction R01523. No gene is listed for this step.

## Further reactions
- (S)-Malate <=> Pyruvate + CO2. (S)-Malate + NADP+ <=> Pyruvate + CO2 + NADPH + H+ (R00216, EC 1.1.1.40). Catalysed by malate dehydrogenase (oxaloacetate-decarboxylating)(NADP+): maeB_1 (SBC2_05090), maeB_2 (SBC2_33280), maeA (SBC2_63780).

The pathway described above: Carbon fixation in photosynthetic organisms - Caballeronia sp. SBC2
KEGG pathway caba00710
Class: Metabolism > Energy metabolism

## Modules complete in this genome
- CAM (Crassulacean acid metabolism), dark (M00168)
